Tryptophan biosynthesis

Organism: Jatropha curcas
Source: Plant Reactome R-JCU-1119494; GO: L-tryptophan biosynthetic process (GO:0000162)

Inferred computationally, by protein orthology, from the curated rice pathway; names of forms and residue numbers follow that pathway's proteins.

Part of: Amino acid biosynthesis

Steps in order:

Step 1: Anthranilate synthase
Inputs: L-Gln + chorismate
Outputs: L-Glu + PYR + anthranilate
Takes place in: chloroplast
Enzyme or catalyst: anthranilate synthase, anthranilate synthase activity (EC 4.1.3.27)
Where:
  L-Gln = L-glutamine zwitterion
  chorismate = chorismic acid
  L-Glu = L-glutamate(1-)
  PYR = pyruvate
  anthranilate = anthranilic acid
  anthranilate synthase = complex of anthranilate synthase alpha subunit, JcCB0133321.10
  anthranilate synthase alpha subunit = any of Homologues of anthranilate synthase alpha-subunit (Os03g0264400), JcCB0023641.10
  Homologues of anthranilate synthase alpha-subunit (Os03g0264400) = any of JcCB0004221.10, JcCB0250631.10
Leads to: step 2

Step 2: Anthranilate phosphoribosyltransferase
Inputs: PRPP + anthranilate
Outputs: N-(5'-phosphoribosyl)-anthranilate + PPi
Takes place in: chloroplast
Enzyme or catalyst: JcCA0317621.20, anthranilate phosphoribosyltransferase activity (EC 2.4.2.18)
Where:
  PRPP = 5-O-phosphono-alpha-D-ribofuranosyl diphosphate
  N-(5'-phosphoribosyl)-anthranilate = N-(5-phospho-beta-D-ribosyl)anthranilic acid
Leads to: step 3

Step 3: Phosphoribosylanthranilate isomerase
Inputs: N-(5'-phosphoribosyl)-anthranilate
Outputs: 1-(o-carboxyphenylamino)-1'-deoxyribulose-5'-phosphate
Takes place in: chloroplast
Enzyme or catalyst: JcCA0273951.10, phosphoribosylanthranilate isomerase activity (EC 5.3.1.24)
Where:
  1-(o-carboxyphenylamino)-1'-deoxyribulose-5'-phosphate = 1-(2-carboxyphenylamino)-1-deoxy-D-ribulose 5-phosphate
Leads to: step 4

Step 4: indole-3-glycerol-phosphate synthase
Inputs: 1-(o-carboxyphenylamino)-1'-deoxyribulose-5'-phosphate
Outputs: CO2 + H2O + indole-3-glycerol-phosphate
Takes place in: chloroplast
Enzyme or catalyst: JcCA0154641.20, indole-3-glycerol-phosphate synthase activity (EC 4.1.1.48)
Where:
  indole-3-glycerol-phosphate = 1-C-(indol-3-yl)glycerol 3-phosphate
Leads to: step 5

Step 5: Indole-3-glycerol-phosphate lyase
Inputs: indole-3-glycerol-phosphate
Outputs: D-glyceraldehyde-3-phosphate + indole
Takes place in: chloroplast
Enzyme or catalyst: tryptophan synthase, indole-3-glycerol-phosphate lyase activity (EC 4.1.2.8)
Where:
  D-glyceraldehyde-3-phosphate = glyceraldehyde 3-phosphate
  indole = 1H-indole
  tryptophan synthase = complex of JcCA0288061.10, tryptophan synthase beta subunit
  tryptophan synthase beta subunit = any of JcCA0020001.20, Homologues of tryptophan synthase beta chain 2 (Os06g0632200)
  Homologues of tryptophan synthase beta chain 2 (Os06g0632200) = any of JcCB0084921.10, JcCD0075623.10
Leads to: step 6

Step 6: Tryptophan synthase
Inputs: L-Ser + indole
Outputs: H2O + L-Trp
Takes place in: chloroplast
Enzyme or catalyst: tryptophan synthase, tryptophan synthase activity (EC 4.2.1.20)
Where:
  L-Ser = L-serine zwitterion
  L-Trp = L-tryptophan zwitterion

Genes (11): JcCA0020001.20, JcCA0154641.20, JcCA0273951.10, JcCA0288061.10, JcCA0317621.20, JcCB0004221.10, JcCB0023641.10, JcCB0084921.10, JcCB0133321.10, JcCB0250631.10, JcCD0075623.10